Oxidative phosphorylation - Hymenobacter cellulosivorans
KEGG pathway hcf00190
Organism: Hymenobacter cellulosivorans (Prokaryotes > Bacteria > Bacteroidota > Hymenobacter)
Genes are placed on KEGG's reference pathway by orthology. The organism may not use every step.
Only part of this genome's gene assignments is listed here.
Class: Metabolism > Energy metabolism

## Reactions
- Succinate + Quinone => Fumarate + Hydroquinone. Quinone + Succinate <=> Hydroquinone + Fumarate (R02164, EC 1.3.5.1). Catalysed by succinate dehydrogenase iron-sulfur subunit: MUN80_12330.
- Ubiquinone + NADH + H+ => Ubiquinol + NAD+. Ubiquinone + NADH + H+ + 4 H+ <=> Ubiquinol + NAD+ + 4 H+ (R11945, EC 7.1.1.2). Catalysed by NADH-quinone oxidoreductase subunit A: MUN80_08205; NADH-quinone oxidoreductase subunit B: MUN80_08200; NADH-quinone oxidoreductase subunit C: MUN80_08195; NADH-quinone oxidoreductase subunit D: nuoD (MUN80_08190); NADH-quinone oxidoreductase subunit E: MUN80_08180; NADH-quinone oxidoreductase subunit F: nuoF (MUN80_08175); NADH-quinone oxidoreductase subunit H: nuoH (MUN80_08165); NADH-quinone oxidoreductase subunit I: MUN80_08160; NADH-quinone oxidoreductase subunit J: MUN80_08155; NADH-quinone oxidoreductase subunit K: nuoK (MUN80_08130); NADH-quinone oxidoreductase subunit L: nuoL (MUN80_08125); NADH-quinone oxidoreductase subunit M: MUN80_08120; NADH-quinone oxidoreductase subunit N: MUN80_08115.

## Other genes on the map
- MUN80_15375: c-type cytochrome [K00406]
- MUN80_04155: cytochrome ubiquinol oxidase subunit I [K00425; EC 7.1.1.7]
- MUN80_04150: cytochrome d ubiquinol oxidase subunit II [K00426; EC 7.1.1.7]
- ppk1 (MUN80_02265): polyphosphate kinase 1 [K00937; EC 2.7.4.1]
- ppk1 (MUN80_15835): polyphosphate kinase 1 [K00937; EC 2.7.4.1]
- MUN80_01325: inorganic diphosphatase [K01507; EC 3.6.1.1]
- MUN80_06865: inorganic diphosphatase [K01507; EC 3.6.1.1]
- MUN80_24885: inorganic diphosphatase [K01507; EC 3.6.1.1]
- atpB (MUN80_06785): F-type H+-transporting ATPase subunit a [K02108]
- atpE (MUN80_06790): F-type H+-transporting ATPase subunit c [K02110]
- atpA (MUN80_06805): F0F1 ATP synthase subunit alpha [K02111; EC 7.1.2.2, 7.2.2.1]
- atpD (MUN80_10085): F0F1 ATP synthase subunit beta [K02112; EC 7.1.2.2, 7.2.2.1]
- atpH (MUN80_06800): F-type H+-transporting ATPase subunit delta [K02113]
- atpC (MUN80_10090): F-type H+-transporting ATPase subunit epsilon [K02114]
- atpG (MUN80_06810): F-type H+-transporting ATPase subunit gamma [K02115]
- cyoE (MUN80_24080): heme o synthase [K02257; EC 2.5.1.141]
- MUN80_24085: COX15/CtaA family protein [K02259; EC 1.17.99.9]
- MUN80_24090: cbb3-type cytochrome c oxidase subunit I [K02274; EC 7.1.1.9]
- MUN80_24095: cytochrome c oxidase subunit II [K02275; EC 7.1.1.9]
- MUN80_17205: cytochrome c oxidase subunit 3 [K02276; EC 7.1.1.9]
- MUN80_24070: cytochrome c oxidase subunit 3 [K02276; EC 7.1.1.9]
- MUN80_24075: cytochrome c oxidase subunit 3 [K02276; EC 7.1.1.9]
- MUN80_24065: cytochrome C oxidase subunit IV family protein [K02277; EC 7.1.1.9]
- MUN80_08315: NAD(P)/FAD-dependent oxidoreductase [K03885; EC 1.6.5.9]
- ccoN (MUN80_15390): cytochrome-c oxidase, cbb3-type subunit I [K15862; EC 7.1.1.9]

## Modules complete in this genome
- Cytochrome c oxidase, prokaryotes (M00155)
- F-type ATPase, prokaryotes and chloroplasts (M00157)
